Cortisol synthesis and secretion - Rattus norvegicus (rat)
KEGG pathway rno04927
Organism: Rattus norvegicus (rat) (Eukaryotes > Animals > Mammals > Rodents)
Genes are placed on KEGG's reference pathway by orthology. The organism may not use every step.
Class: Organismal Systems > Endocrine system

Cortisol is the main endogenous glucocorticoid, which affects a plethora of physiological functions, e.g., lipid and glucose metabolism, metabolic homeostasis and adaptation to stress. Cortisol production is primarily regulated by corticotropin (ACTH) in zona fasciculata. The stimulatory effect of ACTH on cortisol synthesis depends on cAMP dependent signaling, but also involves membrane depolarization and increased cytosolic Ca2+. Each of cAMP and Ca2+ induces the expression of StAR, stimulating intramitochondrial cholesterol transfer, as well as the steroidogenic enzymes in the pathway from cholesterol to cortisol (e.g., CHE, CYP17A1, CYP11B1).

[Interactions and regulation (reference wiring, genes placed by orthology)]
  Mc2r binds Mrap.
  Pomc activates Mc2r.
  Mc2r activates Gnas.
  Gnas activates Adcy1 group (Adcy1, Adcy2, Adcy3, Adcy4, Adcy5, Adcy6, Adcy7, Adcy8, Adcy9).
  Adcy1 group activates 3',5'-Cyclic AMP.
  3',5'-Cyclic AMP activates Prkaca/Prkacb.
  Prkaca/Prkacb inhibits Kcnk2.
  Prkaca/Prkacb activates Nr5a1, Nr4a1, Sp1, Pbx1 and Creb1 group (Creb1, Atf2, Atf4, Creb3, Creb3l4, Creb3l3, Creb3l1, Creb3l2, Creb5, Atf6b).
  Nr5a1 induces expression of Cyp11b2l1 group (Cyp11b2l1, Cyp11b2, Cyp11b3, Cyp11b1), Cyp17a1, Star and Nceh1.
  Kcnk2 indirectly activates Cacna1g/Cacna1h/Cacna1i.
  Creb1 group induces expression of Star, Cyp11b2l1 group, Cyp17a1 and Nceh1.
  Pbx1 induces expression of Cyp11b2l1 group, Cyp17a1, Star and Nceh1.
  Sp1 induces expression of Cyp11b2l1 group, Cyp17a1, Star and Nceh1.
  Nr4a1 induces expression of Cyp11b2l1 group, Cyp17a1, Star and Nceh1.
  Agt activates Agtr1a/Agtr1b.
  Agtr1a/Agtr1b activates Gnaq/Gna11.
  Gnaq/Gna11 activates Plcb1 group (Plcb1, Plcb4, Plcb3, Plcb2).
  Gnaq/Gna11 indirectly inhibits Kcnk2.
  Plcb1 group activates D-myo-Inositol 1,4,5-trisphosphate.
  D-myo-Inositol 1,4,5-trisphosphate activates Itpr1/Itpr2/Itpr3.
  Nr0b1 inhibits Nr5a1.
  Calcium cation inhibits Kcnk2.

[Genes]
  Hsd3b5 (24470): NADPH-dependent 3-keto-steroid reductase Hsd3b5 [K00070; EC 1.1.1.145, 5.3.3.1]
  Hsd3b2 (29632): 3 beta-hydroxysteroid dehydrogenase/Delta 5-->4-isomerase type 4 [K00070; EC 1.1.1.145, 5.3.3.1]
  Hsd3b1 (360348): 3 beta-hydroxysteroid dehydrogenase/Delta 5-->4-isomerase type 1 [K00070; EC 1.1.1.145, 5.3.3.1]
  Hsd3b3 (682974): 3 beta-hydroxysteroid dehydrogenase/Delta 5-->4-isomerase type 2 [K00070; EC 1.1.1.145, 5.3.3.1]
  Cyp11b2l1 (120093683): cytochrome P450 11B1, mitochondrial [K00497; EC 1.14.15.4]
  Cyp11b2 (24294): cytochrome P450 11B2, mitochondrial [K00497; EC 1.14.15.4]
  Cyp11b3 (353498): cytochrome P450, family 11, subfamily b, polypeptide 3 [K00497; EC 1.14.15.4]
  Cyp11b1 (500892): cytochrome P450 11B1, mitochondrial precursor [K00497; EC 1.14.15.4]
  Cyp11a1 (29680): cholesterol side-chain cleavage enzyme, mitochondrial precursor [K00498; EC 1.14.15.6]
  Cyp17a1 (25146): steroid 17-alpha-hydroxylase/17,20 lyase precursor [K00512; EC 1.14.14.19, 1.14.14.32]
  Cyp21a1 (24298): steroid 21-hydroxylase [K00513; EC 1.14.14.16]
  Agtr1a (24180): type-1A angiotensin II receptor [K04166]
  Agtr1b (81638): type-1B angiotensin II receptor [K04166]
  Mc2r (282839): adrenocorticotropic hormone receptor [K04200]
  Prkaca (25636): cAMP-dependent protein kinase catalytic subunit alpha [K04345; EC 2.7.11.11]
  Prkacb (293508): cAMP-dependent protein kinase catalytic subunit beta [K04345; EC 2.7.11.11]
  Atf4 (79255): cyclic AMP-dependent transcription factor ATF-4 [K04374]
  Atf2 (81647): cyclic AMP-dependent transcription factor ATF-2 [K04450]
  Nr4a1 (79240): nuclear receptor subfamily 4 group A member 1 [K04465]
  Gnas (24896): SCG6 (secretogranin VI) isoform SCG6 precursor [K04632]
  Gnaq (81666): guanine nucleotide-binding protein G(q) subunit alpha [K04634]
  Gna11 (81662): guanine nucleotide-binding protein subunit alpha-11 [K04635]
  Sp1 (24790): transcription factor Sp1 [K04684]
  Cacna1c (24239): voltage-dependent L-type calcium channel subunit alpha-1C [K04850]
  Cacna1d (29716): voltage-dependent L-type calcium channel subunit alpha-1D [K04851]
  Cacna1f (114493): voltage-dependent L-type calcium channel subunit alpha-1F [K04853]
  Cacna1g (29717): voltage-dependent T-type calcium channel subunit alpha-1G isoform 1 [K04854]
  Cacna1h (114862): voltage-dependent T-type calcium channel subunit alpha-1H [K04855]
  Cacna1i (56827): voltage-dependent T-type calcium channel subunit alpha-1I [K04856]
  Cacna1s (682930): voltage-dependent L-type calcium channel subunit alpha-1S [K04857]
  Kcna4 (25469): potassium voltage-gated channel subfamily A member 4 [K04877]
  Kcnk2 (170899): potassium channel subfamily K member 2 isoform 2 [K04913]
  Kcnk3 (29553): potassium channel subfamily K member 3 [K04914]
  Itpr1 (25262): inositol 1,4,5-trisphosphate receptor type 1 isoform 3 [K04958]
  Itpr2 (81678): inositol 1,4,5-trisphosphate receptor type 2 [K04959]
  Itpr3 (25679): inositol 1,4,5-trisphosphate receptor type 3 [K04960]
  Pomc (24664): pro-opiomelanocortin precursor [K05228]
  Plcb1 (24654): 1-phosphatidylinositol 4,5-bisphosphate phosphodiesterase beta-1 [K05858; EC 3.1.4.11]
  Plcb4 (25031): 1-phosphatidylinositol 4,5-bisphosphate phosphodiesterase beta-4 [K05858; EC 3.1.4.11]
  Plcb3 (29322): 1-phosphatidylinositol 4,5-bisphosphate phosphodiesterase beta-3 [K05858; EC 3.1.4.11]
  Plcb2 (85240): 1-phosphatidylinositol 4,5-bisphosphate phosphodiesterase beta-2 [K05858; EC 3.1.4.11]
  Creb1 (81646): cyclic AMP-responsive element-binding protein 1 isoform A [K05870]
  Adcy1 (305509): adenylate cyclase type 1 [K08041; EC 4.6.1.1]
  Adcy2 (81636): adenylate cyclase type 2 [K08042; EC 4.6.1.1]
  Adcy3 (64508): adenylate cyclase type 3 [K08043; EC 4.6.1.1]
  Adcy4 (54223): adenylate cyclase type 4 [K08044; EC 4.6.1.1]
  Adcy5 (64532): adenylate cyclase type 5 [K08045; EC 4.6.1.1]
  Adcy6 (25289): adenylate cyclase type 6 isoform 2 [K08046; EC 4.6.1.1]
  Adcy7 (84420): adenylate cyclase type 7 [K08047; EC 4.6.1.1]
  Adcy8 (29241): adenylate cyclase type 8 [K08048; EC 4.6.1.1]
  Adcy9 (302950): adenylate cyclase type 9 [K08049; EC 4.6.1.1]
  Nr5a1 (83826): steroidogenic factor 1 [K08560]
  Nr0b1 (58850): nuclear receptor subfamily 0 group B member 1 [K08562]
  Creb5 (500131): cyclic AMP-responsive element-binding protein 5 [K09047]
  Creb3 (298400): cyclic AMP-responsive element-binding protein 3 [K09048]
  Creb3l4 (310616): cyclic AMP-responsive element-binding protein 3-like protein 4 [K09048]
  Creb3l3 (314638): cyclic AMP-responsive element-binding protein 3-like protein 3 [K09048]
  Creb3l1 (362165): cyclic AMP-responsive element-binding protein 3-like protein 1 [K09048]
  Creb3l2 (362339): cyclic AMP-responsive element-binding protein 3-like protein 2 [K09048]
  Atf6b (406169): cyclic AMP-dependent transcription factor ATF-6 beta [K09049]
  Pbx1 (304947): pre-B-cell leukemia transcription factor 1 isoform b [K09355]
  Agt (24179): angiotensinogen precursor [K09821]
  Ldlr (300438): low-density lipoprotein receptor precursor [K12473]
  Scarb1 (25073): scavenger receptor class B member 1 [K13885]
  Nceh1 (294930): neutral cholesterol ester hydrolase 1 [K14349; EC 3.1.1.-]
  Orai1 (304496): calcium release-activated calcium channel protein 1 [K16056]
  Star (25557): steroidogenic acute regulatory protein, mitochondrial precursor [K16931]
  Pde8a (308776): high affinity cAMP-specific and IBMX-insensitive 3',5'-cyclic phosphodiesterase 8A [K18437; EC 3.1.4.53]
  Pde8b (309962): high affinity cAMP-specific and IBMX-insensitive 3',5'-cyclic phosphodiesterase 8B [K18437; EC 3.1.4.53]
  Mrap (288271): melanocortin-2 receptor accessory protein [K22398]
